LPS core biosynthesis in Roseovarius albus

Class: Bacterial outer membrane biogenesis. Proteins placed by automatic annotation (unreviewed entries).

Member: lipid IVA 3-deoxy-D-manno-octulosonic acid transferase (EC 2.4.99.12). Genes: waaA_1 (ROA7450_01905, A0A1X6Z3P8), waaA_2 (ROA7450_02420, A0A1X6ZE62)
  lipid IVA (E. coli) + CMP-3-deoxy-beta-D-manno-octulosonate = alpha-Kdo-(2->6)-lipid IVA (E. coli) + CMP + H(+) [RHEA:28066]
